Glycine, serine and threonine metabolism - Flagellimonas alginilytica
KEGG pathway faj00260
Organism: Flagellimonas alginilytica (Prokaryotes > Bacteria > Bacteroidota > Flagellimonas)
The steps and any description are KEGG's general ones. This genome's genes are matched to them by orthology.
Only part of this genome's gene assignments is listed here.
Class: Metabolism > Amino acid metabolism

Serine is derived from 3-phospho-D-glycerate, an intermediate of glycolysis, and glycine is derived from serine. Threonine is an essential amino acid, which animals cannot synthesize. In bacteria and plants, threonine is derived from aspartate.

## Glycine cleavage system (module M00621, complete in this genome)
1) Glycine + Lipoylprotein <=> [Protein]-S8-aminomethyldihydrolipoyllysine + CO2 (R03425, EC 1.4.4.2). Catalysed by glycine cleavage system P protein (glycine dehydrogenase): gcvP (ABTP35_03595).
2) [Protein]-S8-aminomethyldihydrolipoyllysine + Tetrahydrofolate <=> Dihydrolipoylprotein + 5,10-Methylenetetrahydrofolate + Ammonia (R04125, EC 2.1.2.10). Catalysed by glycine cleavage system T protein (aminomethyltransferase): gcvT (ABTP35_12930).
3) Dihydrolipoylprotein => Lipoylprotein. Dihydrolipoylprotein + NAD+ <=> Lipoylprotein + NADH + H+ (R03815, EC 1.8.1.4). Catalysed by dihydrolipoyl dehydrogenase: lpdA (ABTP35_08920), lpdA (ABTP35_12320), lpdA (ABTP35_16285).
4) From the substrate of step 2: Glycine + Tetrahydrofolate => Ammonia + 5,10-Methylenetetrahydrofolate. Glycine + Tetrahydrofolate + NAD+ <=> 5,10-Methylenetetrahydrofolate + Ammonia + CO2 + NADH + H+ (R01221, EC 1.4.1.27). Catalysed by glycine cleavage system P protein (glycine dehydrogenase): gcvP; dihydrolipoyl dehydrogenase: lpdA; glycine cleavage system T protein (aminomethyltransferase): gcvT; glycine cleavage system H protein: gcvH (ABTP35_09965).

## Threonine biosynthesis, aspartate => homoserine => threonine (module M00018, partly present)
1) L-Aspartate => 4-Phospho-L-aspartate. ATP + L-Aspartate <=> ADP + 4-Phospho-L-aspartate (R00480, EC 2.7.2.4). Catalysed by bifunctional aspartokinase / homoserine dehydrogenase 1: thrA (ABTP35_10405), thrA (ABTP35_12945).
2) 4-Phospho-L-aspartate => L-Aspartate 4-semialdehyde. Reaction R02291.
3) L-Aspartate 4-semialdehyde <=> L-Homoserine. L-Homoserine + NAD+ <=> L-Aspartate 4-semialdehyde + NADH + H+ (R01773, EC 1.1.1.3). Catalysed by bifunctional aspartokinase / homoserine dehydrogenase 1: thrA. Alternatively: L-Homoserine + NADP+ <=> L-Aspartate 4-semialdehyde + NADPH + H+ (R01775, EC 1.1.1.3). Catalysed by bifunctional aspartokinase / homoserine dehydrogenase 1: thrA.
4) L-Homoserine => O-Phospho-L-homoserine. ATP + L-Homoserine <=> ADP + O-Phospho-L-homoserine (R01771, EC 2.7.1.39). Catalysed by homoserine kinase: ABTP35_12940.
5) O-Phospho-L-homoserine => L-Threonine. O-Phospho-L-homoserine + H2O <=> L-Threonine + Orthophosphate (R01466, EC 4.2.3.1). Catalysed by threonine synthase: thrC (ABTP35_12935).

## Serine biosynthesis, glycerate-3P => serine (module M00020, partly present)
1) 3-Phospho-D-glycerate <=> 3-Phosphonooxypyruvate. 3-Phospho-D-glycerate + NAD+ <=> 3-Phosphonooxypyruvate + NADH + H+ (R01513, EC 1.1.1.95). Catalysed by D-3-phosphoglycerate dehydrogenase / 2-oxoglutarate reductase: ABTP35_15265.
2) 3-Phosphonooxypyruvate <=> O-Phospho-L-serine. O-Phospho-L-serine + 2-Oxoglutarate <=> 3-Phosphonooxypyruvate + L-Glutamate (R04173, EC 2.6.1.52). Catalysed by phosphoserine aminotransferase: serC (ABTP35_15270).
3) O-Phospho-L-serine => L-Serine. Reaction R00582.

## Further reactions
* Glycine <=> L-Serine. 5,10-Methylenetetrahydrofolate + Glycine + H2O <=> Tetrahydrofolate + L-Serine (R00945, EC 2.1.2.1). Catalysed by glycine hydroxymethyltransferase: glyA (ABTP35_16600).
* L-Serine => Pyruvate. L-Serine <=> Pyruvate + Ammonia (R00220, EC 4.3.1.19). Catalysed by threonine dehydratase: ilvA (ABTP35_16185).
* L-Serine + L-Homocysteine => L-Cystathionine. L-Serine + L-Homocysteine <=> L-Cystathionine + H2O (R01290, EC 4.2.1.22). Catalysed by cystathionine beta-synthase: ABTP35_14890.
* L-Threonine => 2-Oxobutanoate. L-Threonine <=> 2-Oxobutanoate + Ammonia (R00996, EC 4.3.1.19). Catalysed by threonine dehydratase: ilvA.
* L-Serine => L-Cysteine. L-Serine + Hydrogen sulfide <=> L-Cysteine + H2O (R00891, EC 4.2.1.22). Catalysed by cystathionine beta-synthase: ABTP35_14890.
* L-Serine => L-Tryptophan. L-Serine + Indoleglycerol phosphate <=> L-Tryptophan + D-Glyceraldehyde 3-phosphate + H2O (R02722, EC 4.2.1.20). Catalysed by tryptophan synthase alpha chain: trpA (ABTP35_11260).
* 2-Phospho-D-glycerate <=> 3-Phospho-D-glycerate (R01518, EC 5.4.2.12). Catalysed by 2,3-bisphosphoglycerate-independent phosphoglycerate mutase: gpmI (ABTP35_10920).

## Modules complete in this genome
* Glycine cleavage system (M00621)
